UDP-alpha-D-glucuronate biosynthesis in Litorimonas taeanensis

Class: Nucleotide-sugar biosynthesis. Proteins placed by automatic annotation (unreviewed entries).

Sub-pathway: UDP-alpha-D-glucuronate from UDP-alpha-D-glucose
Step 1 of 1: UDP-glucose 6-dehydrogenase (EC 1.1.1.22). Genes: DES40_1881 (A0A420WDV8)
  UDP-alpha-D-glucose + 2 NAD(+) + H2O = UDP-alpha-D-glucuronate + 2 NADH + 3 H(+) [RHEA:23596]
